Organism: Homo sapiens

Components:
MRAS (Ras-related protein M-Ras, UniProt O14807)
PKLR (Pyruvate kinase PKLR, UniProt P30613)
SRD5A2 (3-oxo-5-alpha-steroid 4-dehydrogenase 2, UniProt P31213)

hu.MAP: huMAP3_12181.1
Evidence: machine learning method evidence used in automatic assertion (ECO:0008004)

Complex: Predicted complex MRAS-PKLR-SRD5A2
Complex Portal accession: CPX-10953